Phospholipid biosynthesis in Methanothermococcus okinawensis IH1

Genome GCF_000179575.2 (Euryarchaeota); 5 of 8 orthologous groups present.

- CdsA, CDP-diglyceride synthetase (COG0575; EC 2.7.7.41): METOK_RS04235 (WP_048057878.1, 178 aa)
  a 1,2-diacyl-sn-glycero-3-phosphate + CTP + H(+) = a CDP-1,2-diacyl-sn-glycerol + diphosphate
- Cls, Phosphatidylserine/phosphatidylglycerophosphate/cardiolipin synthase (COG1502; EC 2.7.8.8): METOK_RS00645 (WP_232210818.1, 171 aa)
  a CDP-1,2-diacyl-sn-glycerol + L-serine = a 1,2-diacyl-sn-glycero-3-phospho-L-serine + CMP + H(+)
- Psd, Phosphatidylserine decarboxylase (COG0688; EC 4.1.1.65): METOK_RS00590 (WP_013866302.1, 215 aa)
  a 1,2-diacyl-sn-glycero-3-phospho-L-serine + H(+) = a 1,2-diacyl-sn-glycero-3-phosphoethanolamine + CO2
- PgpA, Phosphatidylglycerophosphatase A (COG1267; EC 3.1.3.27): METOK_RS00005 (WP_048057966.1, 159 aa)
  a 1,2-diacyl-sn-glycero-3-phospho-(1'-sn-glycero-3'-phosphate) + H2O = a 1,2-diacyl-sn-glycero-3-phospho-(1'-sn-glycerol) + phosphate
- PgpB, Membrane-associated phospholipid phosphatase (COG0671; EC 3.1.3.27): METOK_RS07750 (WP_013867666.1, 185 aa)
  a 1,2-diacyl-sn-glycero-3-phospho-(1'-sn-glycero-3'-phosphate) + H2O = a 1,2-diacyl-sn-glycero-3-phospho-(1'-sn-glycerol) + phosphate
Not found in this genome: PlsB (COG2937), PlsC (COG0204), PgsA (COG0558)
